KBase model GCF_000759535.1: Glyoxylate and dicarboxylate metabolism
Organism: Pseudomonas cremoricolorata
14 reactions and 32 genes.
The model file names no subsystems; reactions are grouped by the subsystem or pathway that their identifiers have in BiGG, VMH, KEGG or MetaCyc, so a group may be only a fragment of its pathway.

1. (R)-Glycerate:NAD+ oxidoreductase (rxn01280_c0), EC 1.1.1.60
   NAD + Glycerate <=> NADH + H+ + Tartronate semialdehyde  (cytosol)
   Genes: LK03_RS12835 and LK03_RS00490

2. hydroxypyruvate aldose-ketose-isomerase (rxn01015_c0), EC 5.3.1.22
   Hydroxypyruvate <=> Tartronate semialdehyde  (cytosol)
   Genes: LK03_RS12840

3. (R)-Glycerate:NADP+ oxidoreductase (rxn01281_c0), EC 1.1.1.60
   NADP + Glycerate <=> NADPH + H+ + Tartronate semialdehyde  (cytosol)
   Genes: LK03_RS12835 and LK03_RS00490

4. isocitrate glyoxylate-lyase (succinate-forming) (rxn00336_c0), EC 4.1.3.1
   Isocitrate <=> Succinate + Glyoxalate  (cytosol)
   Genes: LK03_RS19345

5. Glycolate:NADP+ oxidoreductase (rxn00324_c0), EC 1.1.1.26, 1.1.1.79
   NADP + Glycolate <=> NADPH + Glyoxalate + H+  (cytosol)
   Genes: LK03_RS09715

6. Glycolate:NAD+ oxidoreductase (rxn00512_c0), EC 1.1.1.26, 1.1.1.29, 1.1.99.14
   NAD + Glycolate <=> NADH + Glyoxalate + H+  (cytosol)
   Genes: LK03_RS09715

7. aldehyde dehydrogenase (glyoxylate, NAD) (rxn05734_c0)
   H2O + NAD + Glyoxalate <=> NADH + 2 H+ + Oxalate  (cytosol)
   Genes: LK03_RS14505 and LK03_RS08095 and LK03_RS05430 and LK03_RS17905 and LK03_RS20150 and LK03_RS05955 and LK03_RS15780 and LK03_RS15560 and LK03_RS17765 and LK03_RS20030

8. glyoxylate carboxy-lyase (dimerizing; tartronate-semialdehyde-forming) (rxn00010_c0), EC 4.1.1.47
   2 Glyoxalate + H+ => CO2 + Tartronate semialdehyde  (cytosol)
   Genes: LK03_RS12845

9. 4-hydroxy-2-oxoglutarate glyoxylate-lyase (pyruvate-forming) (rxn00328_c0), EC 4.1.3.16, 4.1.3.42
   4-Hydroxy-2-oxoglutarate <=> Pyruvate + Glyoxalate  (cytosol)
   Genes: LK03_RS10300

10. hydrogen-peroxide:hydrogen-peroxide oxidoreductase (rxn00006_c0), EC 1.11.1.21, 1.11.1.6
   2 H2O2 => 2 H2O + O2  (cytosol)
   Genes: LK03_RS07830 and LK03_RS06490 and LK03_RS16970 and LK03_RS17075 and LK03_RS18815

11. 10-Formyltetrahydrofolate amidohydrolase (rxn00691_c0), EC 3.5.1.10
   H2O + 10-Formyltetrahydrofolate => Formate + H+ + Tetrahydrofolate  (cytosol)
   Genes: LK03_RS01315 and LK03_RS04035

12. Formate:NAD+ oxidoreductase (rxn00371_c0), EC 1.17.1.9, 1.2.1.2
   NAD + Formate => NADH + CO2  (cytosol)
   Genes: (LK03_RS16975 and LK03_RS07055) or LK03_RS16200 or LK03_RS16210 or LK03_RS16205 or LK03_RS07060

13. 2-Phosphoglycolate phosphohydrolase (rxn00980_c0), EC 3.1.3.18
   H2O + 2-Phosphoglycolate => Phosphate + Glycolate  (cytosol)
   Genes: LK03_RS06420 and LK03_RS07480

14. glycolaldehyde:NAD+ oxidoreductase (rxn00979_c0), EC 1.2.1.21
   H2O + NAD + Glycolaldehyde => NADH + 2 H+ + Glycolate  (cytosol)